One subsystem of EMBL GEMs Anaerolinea thermophila UNI 1, a genome-scale metabolic model of Anaerolinea thermophila UNI 1: 4 reactions and 2 genes.
The model file names no subsystems; reactions are grouped by the subsystem or pathway that their identifiers have in BiGG, VMH, KEGG or MetaCyc, so a group may be only a fragment of its pathway.

1. Galactose 1 phosphate uridylyltransferase, EC 2.7.7.64
   Alpha-D-Galactose 1-phosphate + H+ + UTP ⇌ Diphosphate + UDPgalactose  (cytosol)
   Genes: WP_041454788.1

2. Raffinose galactohydrolase, EC 3.2.1.22
   H2O + Raffinose → D-Galactose + Sucrose  (cytosol)
   Genes: WP_013560962.1

3. Beta-glucuronidase (tryptophanyl)
   H2O + Tryptophanyl-beta-D-glucuronide → D-Glucuronate + H+ + L-Tryptophan  (cytosol)

4. Glucuronosyltransferase (tryptophanyl)
   L-Tryptophan + UDP-D-glucuronate ⇌ UDP + Tryptophanyl-beta-D-glucuronide  (cytosol)

Subsystem: Galactose metabolism